# Ribosome - Candidatus Sulfurimonas baltica
KEGG pathway sbal03010
Organism: Candidatus Sulfurimonas baltica (Prokaryotes > Bacteria > Campylobacterota > Sulfurimonas)
The steps and any description are KEGG's general ones. This genome's genes are matched to them by orthology.
Class: Genetic Information Processing > Translation

## Genes
HUE88_08945: 16S ribosomal RNA [K01977]
HUE88_09980: 16S ribosomal RNA [K01977]
HUE88_10720: 16S ribosomal RNA [K01977]
HUE88_13475: 16S ribosomal RNA [K01977]
HUE88_08935: 23S ribosomal RNA [K01980]
HUE88_09970: 23S ribosomal RNA [K01980]
HUE88_10710: 23S ribosomal RNA [K01980]
HUE88_13465: 23S ribosomal RNA [K01980]
rrf (HUE88_08930): 5S ribosomal RNA [K01985]
rrf (HUE88_09965): 5S ribosomal RNA [K01985]
rrf (HUE88_10705): 5S ribosomal RNA [K01985]
rrf (HUE88_13460): 5S ribosomal RNA [K01985]
HUE88_07950: 30S ribosomal protein S1 [K02945]
rpsB (HUE88_01355): 30S ribosomal protein S2 [K02967]
rpsC (HUE88_11785): 30S ribosomal protein S3 [K02982]
rpsD (HUE88_11610): 30S ribosomal protein S4 [K02986]
rpsE (HUE88_11730): 30S ribosomal protein S5 [K02988]
HUE88_10190: 30S ribosomal protein S6 [K02990]
rpsG (HUE88_11310): 30S ribosomal protein S7 [K02992]
rpsH (HUE88_11745): 30S ribosomal protein S8 [K02994]
rpsI (HUE88_12615): 30S ribosomal protein S9 [K02996]
rpsJ (HUE88_11820): 30S ribosomal protein S10 [K02946]
rpsK (HUE88_11615): 30S ribosomal protein S11 [K02948]
HUE88_11315: 30S ribosomal protein S12 [K02950]
rpsM (HUE88_11620): 30S ribosomal protein S13 [K02952]
HUE88_11750: type Z 30S ribosomal protein S14 [K02954]
rpsO (HUE88_08760): 30S ribosomal protein S15 [K02956]
rpsP (HUE88_10765): 30S ribosomal protein S16 [K02959]
rpsQ (HUE88_11770): 30S ribosomal protein S17 [K02961]
HUE88_10200: 30S ribosomal protein S18 [K02963]
rpsS (HUE88_11795): 30S ribosomal protein S19 [K02965]
rpsT (HUE88_13405): 30S ribosomal protein S20 [K02968]
HUE88_00125: 30S ribosomal protein S21 [K02970]
HUE88_11340: 50S ribosomal protein L1 [K02863]
rplB (HUE88_11800): 50S ribosomal protein L2 [K02886]
HUE88_11815: 50S ribosomal protein L3 [K02906]
rplD (HUE88_11810): 50S ribosomal protein L4 [K02926]
rplE (HUE88_11755): 50S ribosomal protein L5 [K02931]
rplF (HUE88_11740): 50S ribosomal protein L6 [K02933]
HUE88_03830: 50S ribosomal protein L9 [K02939]
HUE88_11335: 50S ribosomal protein L10 [K02864]
rplK (HUE88_11345): 50S ribosomal protein L11 [K02867]
rplL (HUE88_11330): 50S ribosomal protein L7/L12 [K02935]
rplM (HUE88_12620): 50S ribosomal protein L13 [K02871]
rplN (HUE88_11765): 50S ribosomal protein L14 [K02874]
HUE88_11725: 50S ribosomal protein L15 [K02876]
rplP (HUE88_11780): 50S ribosomal protein L16 [K02878]
rplQ (HUE88_11600): 50S ribosomal protein L17 [K02879]
HUE88_11735: 50S ribosomal protein L18 [K02881]
rplS (HUE88_10745): 50S ribosomal protein L19 [K02884]
rplT (HUE88_13070): 50S ribosomal protein L20 [K02887]
rplU (HUE88_03610): 50S ribosomal protein L21 [K02888]
rplV (HUE88_11790): 50S ribosomal protein L22 [K02890]
HUE88_11805: 50S ribosomal protein L23 [K02892]
HUE88_11760: 50S ribosomal protein L24 [K02895]
HUE88_10650: 50S ribosomal protein L25/general stress protein Ctc [K02897]
rpmA (HUE88_03615): 50S ribosomal protein L27 [K02899]
HUE88_02240: 50S ribosomal protein L28 [K02902]
rpmC (HUE88_11775): 50S ribosomal protein L29 [K02904]
rpmE (HUE88_12445): 50S ribosomal protein L31 [K02909]
rpmF (HUE88_01605): 50S ribosomal protein L32 [K02911]
rpmG (HUE88_11365): 50S ribosomal protein L33 [K02913]
rpmH (HUE88_10375): 50S ribosomal protein L34 [K02914]
rpmI (HUE88_13075): 50S ribosomal protein L35 [K02916]
rpmJ (HUE88_11625): 50S ribosomal protein L36 [K02919]
